Aminoacyl-tRNA synthetases in Caldibacillus thermoamylovorans SSBM

Genome GCF_003096215.1 (Bacilli); 22 of 26 orthologous groups present.

- AlaS, Alanyl-tRNA synthetase (COG0013; EC 6.1.1.7): CQJ30_RS12760 (WP_108898330.1, 876 aa)
- AsnS, Aspartyl/asparaginyl-tRNA synthetase (COG0017; EC 6.1.1.22): CQJ30_RS11245 (WP_034770591.1, 430 aa)
- ArgS, Arginyl-tRNA synthetase (COG0018; EC 6.1.1.19): CQJ30_RS06095 (WP_041902083.1, 568 aa), CQJ30_RS18380 (WP_034773279.1, 557 aa)
- AspS, Aspartyl-tRNA synthetase (COG0173; EC 6.1.1.12): CQJ30_RS12820 (WP_108899132.1, 591 aa)
- CysS, Cysteinyl-tRNA synthetase (COG0215; EC 6.1.1.16): CQJ30_RS00595 (WP_108897214.1, 465 aa)
- GatA, Asp-tRNAAsn/Glu-tRNAGln amidotransferase A subunit or related amidase (COG0154; EC 6.3.5.7): CQJ30_RS03595 (WP_108897526.1, 485 aa), CQJ30_RS05960 (WP_108897749.1, 496 aa), CQJ30_RS12345 (WP_108898294.1, 496 aa)
- GatB, Asp-tRNAAsn/Glu-tRNAGln amidotransferase B subunit (COG0064): CQJ30_RS03600 (WP_108897527.1, 476 aa)
- GatC, Asp-tRNAAsn/Glu-tRNAGln amidotransferase C subunit (COG0721): CQJ30_RS03590 (WP_034767996.1, 96 aa)
- GlyS, Glycyl-tRNA synthetase beta subunit (COG0751; EC 6.1.1.14): CQJ30_RS12425 (WP_108898302.1, 687 aa)
- GlyQ, Glycyl-tRNA synthetase alpha subunit (COG0752; EC 6.1.1.14): CQJ30_RS12430 (WP_108898303.1, 296 aa)
- HisS, Histidyl-tRNA synthetase (COG0124; EC 6.1.1.21): CQJ30_RS12825 (WP_108898337.1, 423 aa)
- IleS, Isoleucyl-tRNA synthetase (COG0060; EC 6.1.1.5): CQJ30_RS07915 (WP_108897899.1, 924 aa)
- LeuS, Leucyl-tRNA synthetase (COG0495; EC 6.1.1.4): CQJ30_RS14225 (WP_108899140.1, 804 aa)
- LysU, Lysyl-tRNA synthetase (class II) (COG1190; EC 6.1.1.6): CQJ30_RS00430 (WP_108897202.1, 494 aa)
- MetG, Methionyl-tRNA synthetase (COG0143; EC 6.1.1.10): CQJ30_RS00220 (WP_108897183.1, 658 aa)
- PheT, Phenylalanyl-tRNA synthetase beta subunit (COG0072; EC 6.1.1.20): CQJ30_RS13415 (WP_108898406.1, 804 aa)
- ProS, Prolyl-tRNA synthetase (COG0442; EC 6.1.1.15): CQJ30_RS08440 (WP_108897952.1, 570 aa)
- SerS, Seryl-tRNA synthetase (COG0172; EC 6.1.1.11): CQJ30_RS17215 (WP_041847061.1, 424 aa)
- TrpS, Tryptophanyl-tRNA synthetase (COG0180; EC 6.1.1.2): CQJ30_RS06625 (WP_108897802.1, 328 aa)
- TyrS, Tyrosyl-tRNA synthetase (COG0162; EC 6.1.1.1): CQJ30_RS13975 (WP_108898461.1, 420 aa)
- ThrS, Threonyl-tRNA synthetase (COG0441; EC 6.1.1.3): CQJ30_RS13485 (WP_108898413.1, 644 aa)
- ValS, Valyl-tRNA synthetase (COG0525; EC 6.1.1.9): CQJ30_RS13185 (WP_108898382.1, 882 aa)
Not found in this genome: GRS1 (COG0423), LysS (COG1384), PheS (COG0016), SepRS (COG2024)
